Ligand: IGF2
Organism: Bos taurus
Protein name: Insulin-like growth factor 2

Receptors in cell-cell communication lists:
IGF1R (Insulin-like growth factor 1 receptor (Fragment)): listed by ConnectomeDB2025; inferred from the human pair; PMID 35304516
IGF2R (Cation-independent mannose-6-phosphate receptor): listed by ConnectomeDB2025; inferred from the human pair; PMID 2964083, 7797478
INSR: listed by ConnectomeDB2025; inferred from the human pair; PMID 9281335
ITGA6: listed by ConnectomeDB2025; inferred from the human pair; PMID 28873464
ITGAV (Integrin alpha-V): listed by ConnectomeDB2025; inferred from the human pair; PMID 28873464
ITGB3: listed by ConnectomeDB2025; inferred from the human pair; PMID 28873464
ITGB4: listed by ConnectomeDB2025; inferred from the human pair; PMID 28873464
M6PR (Cation-dependent mannose-6-phosphate receptor): listed by ConnectomeDB2025; inferred from the human pair; PMID 2963812